4-amino-2-methyl-5-diphosphomethylpyrimidine biosynthesis

Organism: Rosa multiflora
Source: RmultifloraCyc enzyme list, placed on PMN pathways by enzyme name (computationally predicted pathway/genome database)

Steps:
1. S-adenosyl-L-methionine + 5-amino-1-(5-phospho-β-D-ribosyl)imidazole => 4-amino-2-methyl-5-(phosphooxymethyl)pyrimidine + 5'-deoxyadenosine + L-methionine + formate + carbon monoxide + 3 H+ (EC 4.1.99.17; PYRIMSYN1-RXN)
   enzyme: phosphomethylpyrimidine synthase, encoded by RMU_SC0000376.1_G000006
2. 4-amino-2-methyl-5-(phosphooxymethyl)pyrimidine + ATP => 4-amino-2-methyl-5-(diphosphooxymethyl)pyrimidine + ADP (EC 2.7.4.7; PYRIMSYN3-RXN)
   no enzyme is linked to this step in the database

Genes (1): RMU_SC0000376.1_G000006

Identifier: PWY-6890
Synonyms: HMP-PP biosynthesis
Pathway class: 4-amino-2-methyl-5-diphosphomethylpyrimidine biosynthesis
Part of: superpathway of thiamine diphosphate biosynthesis III (eukaryotes)
Linked pathways: 5-amino-1-(5-phospho-β-D-ribosyl)imidazole -> 5-Aminoimidazole Ribonucleotide Biosynthesis; 4-amino-2-methyl-5-(diphosphooxymethyl)pyrimidine -> thiamine diphosphate biosynthesis I (E. coli); 5-amino-1-(5-phospho-β-D-ribosyl)imidazole -> 5-aminoimidazole ribonucleotide biosynthesis I -> 5-aminoimidazole ribonucleotide biosynthesis II; 4-amino-2-methyl-5-(diphosphooxymethyl)pyrimidine -> thiamine diphosphate biosynthesis I (E. coli)
Evidence in the reference record: experimental

Summary (from the reference record of this pathway):
General Background Thiamin diphosphate, also known as vitamin B1, is known to play a fundamental role in energy metabolism. It is an essential cofactor for a variety of enzymes such as transketolase, pyruvate dehydrogenase, pyruvate decarboxylase, and α-ketoglutarate dehydrogenase [PMID 15326535]. Its discovery followed from the original early research on the anti-beriberi factor found in rice bran. Beriberi, a neurological disease, was particularly prevalent in Asia, where the refining of rice resulted in the removal of the thiamin-containing husk. Thiamin is synthesized de novo by microorganisms, plants and some lower eukaryotes (e.g. Plasmodium), but not by higher eukaryotes, which must obtain it through their diet. Thiamin biosynthesis is composed of the separate formation of the pyrimidine and thiazole moieties, which are subsequently coupled to form thiamine phosphate (see for example thiamine diphosphate biosynthesis II (Bacillus)). About This Pathway This pathway describes the synthesis of the pyrimidine moiety of thiamin. Starting with 5-amino-1-(5-phospho-β-D-ribosyl)imidazole, an intermdiate in purine biosynthesis, two enzymatic steps, catalyzed by ThiC and ThiD, produce 4-amino-2-methyl-5-(diphosphomethyl)pyrimidine. The first reaction is one of the most complicated rearrangement reactions known. The ThiC enzyme belongs to the radical SAM family, all members of which utilize S-adenosyl-L-methionine (SAM) to generate an 5'-deoxyadenosyl radical that in turn serves as an oxidant for a wide variety of enzymatic reactions [PMID 18953358]. The first stage of catalysis is the reduction of SAM to produce L-methionine and a 5-deoxyadenosyl radical, which is generated at the active site. The radical reacts directly with the substrate to catalyze a complex rearrangement reaction that includes two iterative hydrogen atom abstractions (which necessitates the regeneration of the radical following the first abstraction). C1' and C3' of the substrate, which are not inorporated into the product, are converted to formate and carbon monoxide, respectively [PMID 20886485]. The second enzyme, ThiD, is a simple kinase. It is a bifunctional enzyme, and can also phosphorylate 4-amino-2-methyl-5-pyrimidinemethanol, as a part of a thiamin salvage pathway (see thiamine salvage II) [PMID 14973012].
